UMP biosynthesis via de novo pathway in Kitasatospora kifunensis

Class: Pyrimidine metabolism. Proteins placed by automatic annotation (unreviewed entries).

Sub-pathway: (S)-dihydroorotate from bicarbonate
Step 1 of 3: carbamoyl-phosphate synthase (glutamine-hydrolyzing) (EC 6.3.5.5); glutaminase (EC 3.5.1.2). Genes: carA (FHR34_005813, A0A7W7VYM5)
  hydrogencarbonate + L-glutamine + 2 ATP + H2O = carbamoyl phosphate + L-glutamate + 2 ADP + phosphate + 2 H(+) [RHEA:18633]
  L-glutamine + H2O = L-glutamate + NH4(+) [RHEA:15889]
Step 1 of 3: carbamoyl-phosphate synthase (glutamine-hydrolyzing) (EC 6.3.5.5); carbamoyl-phosphate synthase (ammonia) (EC 6.3.4.16). Genes: carB (FHR34_005814, A0A7W7VXS3)
  hydrogencarbonate + L-glutamine + 2 ATP + H2O = carbamoyl phosphate + L-glutamate + 2 ADP + phosphate + 2 H(+) [RHEA:18633]
  hydrogencarbonate + NH4(+) + 2 ATP = carbamoyl phosphate + 2 ADP + phosphate + 2 H(+) [RHEA:18029]
Step 2 of 3: aspartate carbamoyltransferase (EC 2.1.3.2). Genes: pyrB (FHR34_005810, A0A7W7VXN1)
  carbamoyl phosphate + L-aspartate = N-carbamoyl-L-aspartate + phosphate + H(+) [RHEA:20013]
Step 3 of 3: dihydroorotase (EC 3.5.2.3). Genes: pyrC (FHR34_005811, A0A7W7VY98)
  (S)-dihydroorotate + H2O = N-carbamoyl-L-aspartate + H(+) [RHEA:24296]

Sub-pathway: orotate from (S)-dihydroorotate (quinone route)
Step 1 of 1: dihydroorotate dehydrogenase (quinone) (EC 1.3.5.2). Genes: pyrD (FHR34_005815, A0A7W7R7E8)
  (S)-dihydroorotate + a quinone = orotate + a quinol [RHEA:30187]

Sub-pathway: UMP from orotate
Step 1 of 2: orotate phosphoribosyltransferase (EC 2.4.2.10). Genes: pyrE (FHR34_003540, A0A7W7R338)
  orotidine 5'-phosphate + diphosphate = orotate + 5-phospho-alpha-D-ribose 1-diphosphate [RHEA:10380]
Step 2 of 2: orotidine-5'-phosphate decarboxylase (EC 4.1.1.23). Genes: pyrF (FHR34_005818, A0A7W7R7Q2)
  orotidine 5'-phosphate + H(+) = UMP + CO2 [RHEA:11596]

Not placed at a step:
Member. Genes: pyrD (FHR34_005817, A0A7W7R7Q6)
  (S)-dihydroorotate + A = orotate + AH2 [RHEA:18073]
